Organism: Streptococcus sanguinis SK36. Proteins placed by automatic annotation (unreviewed entries).

Sub-pathway: D-tagatose 6-phosphate from D-galactose 6-phosphate
Step 1 of 1: galactose-6-phosphate isomerase (EC 5.3.1.26). Genes: lacA (SSA_1699, A3CPH7)
  aldehydo-D-galactose 6-phosphate = keto-D-tagatose 6-phosphate [RHEA:13033]

Pathway: D-galactose 6-phosphate degradation (carbohydrate metabolism) in Streptococcus sanguinis SK36.
